One subsystem of 8010 (GEMsforTrophicLevels), a genome-scale metabolic model of Esox lucius: 106 reactions and 126 genes.

- ATP + glycerol => ADP + H+ + sn-glycerol-3-phosphate in the mitochondria. HMR_0448 (EC 2.7.1.30), encoded by gk or LOC105007179 or gk5. PMID 6316940.
- sn-glycerol-3-phosphate + acyl-CoA pool => CoA + 1-acylglycerol-3P pool in the mitochondria. HMR_0579 (EC 2.3.1.15), encoded by agpat9l or gpam or gpat3. PMID 12573444, 17170135, 17389595.
- 1-acylglycerol-3P pool + acyl-CoA pool => CoA + phosphatidate-CL pool in the mitochondria. HMR_0580 (EC 2.3.1.51), encoded by mboat1 or agpat2 or LOC105008767 or abhd5a or lclat1 or agpat4 or mboat2b or mboat2a or ENSELUG00000019699 or agpat3 or ENSELUG00000029933 or LOC105012416. PMID 16620771.
- CTP + H+ + phosphatidate-CL pool => CDP-diacylglycerol-CL pool + PPi in the mitochondria. HMR_0581 (EC 2.7.7.41), encoded by cds2 or cds1. PMID 1330695, 9115637.
- CDP-diacylglycerol-CL pool + sn-glycerol-3-phosphate => CMP + H+ + PGP-CL pool in the mitochondria. CDP-Diacylglycerol-Glycerol-3-Phosphate 3-Phosphatidyltransferase (EC 2.7.8.5), encoded by LOC105021319. PMID 10799718, 12531542, 566612.
- H2O + PGP-CL pool => PG-CL pool + Pi in the mitochondria. HMR_0584 (EC 3.1.3.27), no gene assigned. PMID 10799718, 12531542, 566612.
- CDP-diacylglycerol-CL pool + PG-CL pool => CL pool + CMP + H+ in the mitochondria. CDP-Diacylglycerol:Phosphatidylglycerol 3-Phosphatidyltransferase (EC 2.7.8.-), encoded by crls1. PMID 10799718, 12531542, 1550861, 566612, 7833797.
- DHAP + H+ + NADH => NAD+ + sn-glycerol-3-phosphate in the peroxisome. HMR_0481 (EC 1.1.1.8), encoded by gpd1l or LOC105026319 or LOC105016698. PMID 17045662, 7772607.
- CDP-glycerol + H2O <=> CMP + 2 H+ + sn-glycerol-3-phosphate in the cytosol. HMR_0484, encoded by adprm.
- sn-glycerol-3-phosphate [cytosol] + ubiquinone [mitochondria] => DHAP [cytosol] + ubiquinol [mitochondria]. HMR_0483 (EC 1.1.5.3), encoded by ENSELUG00000000730 or gpd2. PMID 11955283, 2115809, 2923620, 3338458, 340460, 8401296, 8549872, 8579375, 9171333, 9244403, 9559543.
- DHAP + H+ + NADPH => NADP+ + sn-glycerol-3-phosphate in the cytosol. HMR_0478 (EC 1.1.1.94), encoded by LOC105026319 or LOC105016698. PMID 16460752.
- FAD + sn-glycerol-3-phosphate => DHAP + FADH2 in the cytosol. HMR_0482 (EC 1.1.5.3), encoded by ENSELUG00000000730 or gpd2.
- DHAP + H+ + NADH => NAD+ + sn-glycerol-3-phosphate in the cytosol. HMR_0479 (EC 1.1.1.8), encoded by gpd1l or LOC105026319 or LOC105016698. PMID 17045662, 7772607.
- sn-glycerol-3-phosphate + CDP-diacylglycerol-CL pool => CMP + H+ + PGP-CL pool in the cytosol. Phosphatidyl-CMP: Glycerophosphate Phosphatidyltransferase (EC 2.7.8.11), encoded by LOC105021319. PMID 10799718.
- H2O + PGP-CL pool => Pi + PG-CL pool in the cytosol. Phosphatidylglycerol Phosphate Phosphatase (Homo Sapiens) (EC 3.1.3.27), encoded by ENSELUG00000023010. PMID 10799718.
- PG-CL pool + CDP-diacylglycerol-CL pool => CL pool + CMP + H+ in the cytosol. Cardiolipin Synthase (Homo Sapiens) (EC 2.3.1.21), encoded by crls1. PMID 10799718.
- DHAP + H2O => Pi + glycerone in the cytosol. Alkaline Phosphatase (EC 3.1.3.1), encoded by alpi.2 or alpl. PMID 3042787.
- 1-acylglycerol-3P pool + acyl-CoA pool => CoA + phosphatidate-LD-PC pool in the cytosol. HMR_0589 (EC 2.3.1.51), encoded by mboat1 or agpat2 or LOC105008767 or abhd5a or lclat1 or agpat4 or mboat2b or mboat2a or ENSELUG00000019699 or agpat3 or ENSELUG00000029933 or LOC105012416. PMID 16620771.
- H2O + phosphatidate-LD-PC pool => 1,2-diacylglycerol-LD-PC pool + Pi in the cytosol. Phosphatidate Phosphatase (EC 3.1.3.4), encoded by LOC105020129 or lpin1a or LOC105014091 or plpp1a or ENSELUG00000006387 or LOC105019854 or LOC105019335 or LOC105014316 or plppr2a or ENSELUG00000010820 or lpin2 or zgc:123305 or plppr3b or plpp2b or LOC105017052 or ENSELUG00000023801 or plpp2a or plppr4a. PMID 8403799, 9370313.
- 1,2-diacylglycerol-LD-PC pool + CDP-choline => CMP + H+ + PC-LD pool in the cytosol. Diacylglycerol Cholinephosphotransferase (EC 2.7.8.2), encoded by LOC105013905 or chpt1 or cept1b. PMID 3029085, 6295501.
- PC-LD pool + serine => choline + PS-LD pool in the cytosol. HMR_0623 (EC 2.7.8.29), encoded by ptdss1a or ptdss1b. PMID 10718344, 10600531.
- ATP + choline => ADP + H+ + phosphocholine in the cytosol. HMR_0636 (EC 2.7.1.32), encoded by chka or ENSELUG00000022435. PMID 11964179, 1618328, 199433, 9370318.
- CTP + H+ + phosphocholine => CDP-choline + PPi in the cytosol. HMR_0638 (EC 2.7.7.15), encoded by LOC105019628 or pcyt1bb or pcyt1aa. PMID 10480912, 2557076, 8385107, 9593753.
- 1,2-diacylglycerol-bile-PC pool + CDP-choline => bile-PC pool + CMP + H+ in the cytosol. HMR_0468 (EC 2.7.8.2), encoded by LOC105013905 or chpt1 or cept1b. PMID 3029085, 6295501.
- H2O + phosphocholine => choline + Pi in the cytosol. HMR_8424 (EC 3.1.3.75), encoded by ENSELUG00000000234 or ENSELUG00000017197.
- acetyl-CoA + choline => acetylcholine + CoA in the cytosol. HMR_0640 (EC 2.3.1.6), encoded by chata.
- acetylcholine + H2O => acetate + choline + H+ in the cytosol. Acetylcholinesterase (EC 3.1.1.7, 3.1.1.8), encoded by ache.
- H+ + PS-LD pool => CO2 + PE-LD pool in the cytosol. HMR_0627 (EC 4.1.1.65), encoded by pisd.
- PE-LD pool + serine => ethanolamine + PS-LD pool in the cytosol. HMR_0622 (EC 2.7.8.29), encoded by ptdss2. PMID 15052332.
- ethanolamine => acetaldehyde + H+ + NH3 in the cytosol. HMR_0647 (EC 4.3.1.7), no gene assigned.
- ATP + ethanolamine => ADP + ethanolamine-phosphate + H+ in the cytosol. HMR_0648 (EC 2.7.1.82), encoded by etnk1 or etnk2 or chka or ENSELUG00000022435. PMID 216713, 9370318.
- ethanolamine-phosphate + H2O => ethanolamine + Pi in the cytosol. HMR_0649 (EC 3.1.3.75), encoded by ENSELUG00000000234 or ENSELUG00000017197. PMID 14983068.
- CTP + ethanolamine-phosphate + H+ => CDP-ethanolamine + PPi in the cytosol. HMR_0651 (EC 2.7.7.14), encoded by LOC105013038 or pcyt2. PMID 8385107.
- 1,2-diacylglycerol-LD-PE pool + CDP-ethanolamine => CMP + H+ + PE-LD pool in the cytosol. Ethanolaminephosphotransferase (EC 2.7.8.1), encoded by LOC105013905 or cept1b or ENSELUG00000007979. PMID 17132865.
- H2O + PE-LD pool => ethanolamine + H+ + phosphatidate-LD-PE pool in the cytosol. Phospholipase D (EC 3.1.4.4), encoded by LOC105015650 or pld2 or pld1b or pld3. PMID 1869526.
- H2O + phosphatidate-LD-PE pool => 1,2-diacylglycerol-LD-PE pool + Pi in the cytosol. Phosphatidate Phosphatase (EC 3.1.3.4), encoded by LOC105020129 or lpin1a or LOC105014091 or plpp1a or ENSELUG00000006387 or LOC105019854 or LOC105019335 or LOC105014316 or plppr2a or ENSELUG00000010820 or lpin2 or zgc:123305 or plppr3b or plpp2b or LOC105017052 or ENSELUG00000023801 or plpp2a or plppr4a. PMID 8403799, 9370313.
- H2O + PE-LD pool => 1-acyl-PE pool + H+ + fatty acid pool in the cytosol. HMR_0643 (EC 3.1.1.4), encoded by ENSELUG00000002573 or ENSELUG00000009070 or ENSELUG00000009352 or pla2g12b or LOC105026090 or LOC105014959 or pla2g4ab or pla2g10 or pla2g6 or LOC105028802 or ENSELUG00000023262 or pla2g12a.
- 1-acyl-PE pool + acyl-CoA pool => CoA + PE-LD pool in the cytosol. HMR_0644 (EC 2.3.1.23), encoded by lpcat2 or LOC105016610 or lpcat3 or lpcat1 or lpcat4.
- PE-LD pool + SAM => H+ + PE-NME-LD pool + SAH in the cytosol. S-Adenosyl-L-Methionine:Phosphatidylethanolamine N-Methyltransferase (EC 2.1.1.17), encoded by pemt.
- PE-NME-LD pool + SAM => H+ + PPE-NME2-LD pool + SAH in the cytosol. S-Adenosyl-L-Methionine:Phosphatidyl-N-Methylethanolamine N-Methyltransferase (EC 2.1.1.17), encoded by pemt. PMID 12431977.
- PPE-NME2-LD pool + SAM => H+ + PC-LD pool + SAH in the cytosol. S-Adenosyl-L-Methionine:Phosphatidyl-N-Dimethylethanolamine N-Methyltransferase (EC 2.1.1.17), encoded by pemt. PMID 12431977.
- H2O + PC-LD pool => choline + H+ + phosphatidate-LD-PC pool in the cytosol. Phospholipase D (EC 3.1.4.4), encoded by LOC105015650 or pld2 or pld1b or pld3 or pld6. PMID 10425394, 10818442, 1869526.
- H2O + PC-LD pool => 2-lysolecithin pool + H+ + fatty acid pool in the cytosol. HMR_0630 (EC 3.1.1.4), encoded by ENSELUG00000002573 or ENSELUG00000009070 or ENSELUG00000009352 or pla2g12b or LOC105026090 or LOC105014959 or pla2g4ab or pla2g10 or pla2g6 or LOC105028802 or ENSELUG00000023262 or pla2g12a. PMID 11275266, 14744027, 7356635.
- 2-lysolecithin pool + acyl-CoA pool => CoA + PC-LD pool in the cytosol. HMR_0632 (EC 2.3.1.23), encoded by lpcat2 or LOC105016610 or lpcat3 or lpcat1 or lpcat4.
- cholesterol + PC-LD pool => 2-lysolecithin pool + cholesterol-ester pool in the cytosol. Phosphatidylcholine:Sterol O-Acyltransferase (EC 2.3.1.43), encoded by lcat or LOC105030834. PMID 4335615, 4340992, 9829992.
- 2-lysolecithin pool + H2O => H+ + sn-glycerol-3-PC + fatty acid pool in the cytosol. HMR_0633 (EC 3.1.1.5), encoded by lgals9l3 or ENSELUG00000002974 or LOC105014401 or pnpla6 or lypla1 or aspg or LOC105021841 or ENSELUG00000009352 or pnpla7a or pnpla8 or pla2g15 or ENSELUG00000011992 or LOC105017527 or pla2g4ab or si:ch211-10a23.2 or LOC105028802 or lypla2 or clcf1 or ENSELUG00000034346.
- H2O + sn-glycerol-3-PC => choline + H+ + sn-glycerol-3-phosphate in the cytosol. HMR_0635 (EC 3.1.4.2), encoded by gpcpd1.
- H2O + sn-glycerol-3-PC => glycerol + H+ + phosphocholine in the cytosol. Sn-Glycero-3-Phosphocholine Cholinephosphohydrolase (EC 3.1.4.38), encoded by enpp6.
- ATP + glycerol => ADP + H+ + sn-glycerol-3-phosphate in the cytosol. HMR_0450 (EC 2.7.1.30), encoded by gk or LOC105007179 or gk5. PMID 15845384, 6316940.
- H2O + sn-glycerol-3-PC => choline + H+ + Glycerol 2-Phosphate in the cytosol. Glycerophosphocholine Phosphodiesterase (EC 3.1.4.2), encoded by gpcpd1. PMID 182119, 3829393.
- alkyl-glycerone-3-phosphate + 2 H+ + NADPH + fatty acid pool => 2-acyl-1-alkyl-sn-glycero-3-phosphate + H2O + NADP+ in the cytosol. HMR_7597, no gene assigned.
- 1-acyl-PE pool + H2O => H+ + sn-glycerol-3-PE + fatty acid pool in the cytosol. HMR_0645 (EC 3.1.1.5), encoded by lgals9l3 or ENSELUG00000002974 or LOC105014401 or pnpla6 or lypla1 or aspg or LOC105021841 or ENSELUG00000009352 or pnpla7a or pnpla8 or pla2g15 or ENSELUG00000011992 or LOC105017527 or pla2g4ab or si:ch211-10a23.2 or LOC105028802 or lypla2 or clcf1 or ENSELUG00000034346.
- H2O + sn-glycerol-3-PE => ethanolamine + H+ + sn-glycerol-3-phosphate in the cytosol. HMR_0646 (EC 3.1.4.2), encoded by gpcpd1.
- 1,2-diacylglycerol-LD-PS pool + CDP-ethanolamine => CMP + H+ + PE-PS-LD pool in the cytosol. HMR_0615 (EC 2.7.8.1), encoded by LOC105013905 or cept1b or ENSELUG00000007979. PMID 17132865.
- CO2 + PE-PS-LD pool => H+ + PS-LD pool in the cytosol. HMR_0616 (EC 4.1.1.65), encoded by pisd. PMID 15052332, 6859873, 9211308.
- H2O + PS-LD pool => H+ + phosphatidate-LD-PS pool + serine in the cytosol. HMR_0660 (EC 3.1.4.4), encoded by LOC105015650 or pld2 or pld1b or pld3. PMID 11182251.
- H2O + phosphatidate-LD-PS pool => 1,2-diacylglycerol-LD-PS pool + Pi in the cytosol. HMR_0599 (EC 3.1.3.4), encoded by LOC105020129 or lpin1a or LOC105014091 or plpp1a or ENSELUG00000006387 or LOC105019854 or LOC105019335 or LOC105014316 or plppr2a or ENSELUG00000010820 or lpin2 or zgc:123305 or plppr3b or plpp2b or LOC105017052 or ENSELUG00000023801 or plpp2a or plppr4a. PMID 8403799, 9370313.
- ethanolamine-phosphate + SAM => H+ + N-methylethanolamine-phosphate + SAH in the cytosol. HMR_4627 (EC 2.1.1.103), encoded by LOC105016181. PMID 2403362.
- N-methylethanolamine-phosphate + SAM => 2 H+ + phosphodimethylethanolamine + SAH in the cytosol. HMR_4838 (EC 2.1.1.103), encoded by LOC105016181. PMID 2403362.
- phosphodimethylethanolamine + SAM => phosphocholine + SAH in the cytosol. HMR_4839 (EC 2.1.1.103), encoded by LOC105016181. PMID 2403362.
- 1-acylglycerol-3P pool + acyl-CoA pool => CoA + phosphatidate-LD-PE pool in the cytosol. HMR_0590 (EC 2.3.1.51), encoded by mboat1 or agpat2 or LOC105008767 or abhd5a or lclat1 or agpat4 or mboat2b or mboat2a or ENSELUG00000019699 or agpat3 or ENSELUG00000029933 or LOC105012416. PMID 16620771.
- 1-acylglycerol-3P pool + acyl-CoA pool => CoA + phosphatidate-LD-PS pool in the cytosol. HMR_0591 (EC 2.3.1.51), encoded by mboat1 or agpat2 or LOC105008767 or abhd5a or lclat1 or agpat4 or mboat2b or mboat2a or ENSELUG00000019699 or agpat3 or ENSELUG00000029933 or LOC105012416. PMID 16620771.
- 1-acylglycerol-3P pool + acyl-CoA pool => CoA + phosphatidate-LD-PI pool in the cytosol. HMR_0592 (EC 2.3.1.51), encoded by mboat1 or agpat2 or LOC105008767 or abhd5a or lclat1 or agpat4 or mboat2b or mboat2a or ENSELUG00000019699 or agpat3 or ENSELUG00000029933 or LOC105012416. PMID 16620771.
- H2O + phosphatidate-LD-PI pool => 1,2-diacylglycerol-LD-PI pool + Pi in the cytosol. HMR_0600 (EC 3.1.3.4), encoded by LOC105020129 or lpin1a or LOC105014091 or plpp1a or ENSELUG00000006387 or LOC105019854 or LOC105019335 or LOC105014316 or plppr2a or ENSELUG00000010820 or lpin2 or zgc:123305 or plppr3b or plpp2b or LOC105017052 or ENSELUG00000023801 or plpp2a or plppr4a. PMID 8403799, 9370313.
- CDP-diacylglycerol-LD-PI pool + PPi <=> CTP + H+ + phosphatidate-LD-PI pool in the cytosol. HMR_0607 (EC 2.7.7.41), encoded by cds2 or cds1. PMID 1330695, 9370329.
- CTP + H+ + phosphatidate-LD-PI pool => CDP-diacylglycerol-LD-PI pool + PPi in the cytosol. Phosphatidate Cytidylyltransferase (EC 2.7.7.41), encoded by cds2 or cds1.
- CDP-diacylglycerol-LD-PI pool + inositol => CMP + H+ + PI pool in the cytosol. HMR_0610 (EC 2.7.8.11), encoded by cdipt. PMID 9370331.
- 1-acylglycerol-3P pool + acyl-CoA pool => CoA + phosphatidate-LD-SM pool in the cytosol. 1-Acylglycerol-3-Phosphate O-Acyltransferase (EC 2.3.1.51), encoded by mboat1 or agpat2 or LOC105008767 or abhd5a or lclat1 or agpat4 or mboat2b or mboat2a or ENSELUG00000019699 or agpat3 or ENSELUG00000029933 or LOC105012416. PMID 16620771.
- H2O + phosphatidate-LD-SM pool => 1,2-diacylglycerol-LD-SM pool + Pi in the cytosol. Phosphatidate Phosphatase (EC 3.1.3.4), encoded by LOC105020129 or lpin1a or LOC105014091 or plpp1a or ENSELUG00000006387 or LOC105019854 or LOC105019335 or LOC105014316 or plppr2a or ENSELUG00000010820 or lpin2 or zgc:123305 or plppr3b or plpp2b or LOC105017052 or ENSELUG00000023801 or plpp2a or plppr4a. PMID 8403799, 9370313.
- 1-acylglycerol-3P-bile-PC pool + acyl-CoA-bile-PC pool => CoA + phosphatidate-bile-PC pool in the cytosol. HMR_0594 (EC 2.3.1.51), encoded by mboat1 or agpat2 or LOC105008767 or abhd5a or lclat1 or agpat4 or mboat2b or mboat2a or ENSELUG00000019699 or agpat3 or ENSELUG00000029933 or LOC105012416. PMID 16620771.
- H2O + phosphatidate-bile-PC pool => 1,2-diacylglycerol-bile-PC pool + Pi in the cytosol. HMR_0602 (EC 3.1.3.4), encoded by LOC105020129 or lpin1a or LOC105014091 or plpp1a or ENSELUG00000006387 or LOC105019854 or LOC105019335 or LOC105014316 or plppr2a or ENSELUG00000010820 or lpin2 or zgc:123305 or plppr3b or plpp2b or LOC105017052 or ENSELUG00000023801 or plpp2a or plppr4a. PMID 15258914, 17463059.
- CDP-diacylglycerol-LD-PI pool + inositol => CMP + H+ + PI pool in the endoplasmic reticulum. HMR_0613 (EC 2.7.8.11), encoded by cdipt. PMID 9370331.
- NADP+ + 1-acylglycerol-3P pool <=> acylglycerone-phosphate + H+ + NADPH in the cytosol. HMR_7591 (EC 1.1.1.2), encoded by akr1a1b. PMID 7669785.
- acylglycerone-phosphate + Hydroxy Alkyl Chain => alkyl-glycerone-3-phosphate + H+ + fatty acid pool in the peroxisome. HMR_7594 (EC 2.5.1.26), encoded by agps.
- 1-alkyl-2-acylglycerophosphoethanolamine + H+ + NADPH + O2 => 2 H2O + NADP+ + O-1-alk-1-enyl-2-acyl-sn-glycero-3-phosphoethanolamine in the cytosol. HMR_7601 (EC 1.14.99.19), no gene assigned.
- 2-acetyl-1-alkyl-sn-glycero-3-phosphocholine + H2O => 1-organyl-2-lyso-sn-glycero-3-phosphocholine + acetate + H+ in the extracellular. HMR_7612 (EC 3.1.1.47), encoded by pla2g7.
- ATP + glycerone => ADP + DHAP + H+ in the extracellular. ATP:Glycerone Phosphotransferase (EC 2.7.1.29), encoded by tkfc.
- acetylcholine + CoA <=> acetyl-CoA + choline in the nucleus. HMR_8362 (EC 2.3.1.6), encoded by chata.
- acetylcholine + H2O => acetate + choline + H+ in the extracellular. HMR_8421 (EC 3.1.1.7, 3.1.1.8), encoded by ache.
- 2-acetyl-1-alkyl-sn-glycero-3-phosphocholine + H2O => 1-alkyl-2-lysoglycerol-3-phosphocholine + acetate + H+ in the extracellular. HMR_8519 (EC 3.1.1.47), encoded by pla2g7.
- 1-radyl-2-acyl-sn-glycero-3-phosphocholine + H2O => 1-alkyl-2-lysoglycerol-3-phosphocholine + H+ + fatty acid pool in the cytosol. HMR_8522, no gene assigned.
- 1-alkyl-2-lysoglycerol-3-phosphocholine + acetyl-CoA => 2-acetyl-1-alkyl-sn-glycero-3-phosphocholine + CoA in the cytosol. HMR_8521, encoded by lpcat2 or LOC105016610 or lpcat1 or lpcat4.
- 2-acetyl-1-alkyl-sn-glycero-3-phosphocholine + H2O => 1-organyl-2-lyso-sn-glycero-3-phosphocholine + acetate + H+ in the cytosol. HMR_7611 (EC 3.1.1.47), encoded by pafah1b1b or pafah1b1a or pafah1b2 or aspg or pafah1b3.
- 1-organyl-2-lyso-sn-glycero-3-phosphocholine + acetyl-CoA => 2-acetyl-1-alkyl-sn-glycero-3-phosphocholine + CoA in the cytosol. HMR_7613 (EC 2.3.1.67), encoded by lpcat2 or LOC105016610 or lpcat1.
- 2-acetyl-1-alkyl-sn-glycero-3-phosphocholine + H2O => 1-alkyl-2-lysoglycerol-3-phosphocholine + acetate + H+ in the cytosol. HMR_8518 (EC 3.1.1.47), encoded by pafah1b1b or pafah1b1a or pafah1b2 or aspg or pafah1b3.
- 1-alkyl-2-lysoglycerol-3-phosphocholine + H2O => choline + H+ + 1-Alkyl-Sn-Glycerol 3-Phosphate in the cytosol. RE3378C (EC 1.14.14.1), no gene assigned.
- acetyl-CoA + 1-Alkyl-Sn-Glycerol 3-Phosphate <=> CoA + 1-Alkyl-2-Acetyl-Sn-Glycerol 3-Phosphate in the cytosol. RE3039C, no gene assigned.
- H2O + 1-Alkyl-2-Acetyl-Sn-Glycerol 3-Phosphate <=> 1-alkyl-2-acetyl-sn-glycerol + Pi in the cytosol. Alkylacetylglycerophosphatase (EC 3.1.3.59), no gene assigned. PMID 8786821.
- H2O + PC-LD pool => choline + H+ + phosphatidate-LD-PC pool in the Golgi apparatus. HMR_8523 (EC 3.1.4.4), encoded by LOC105015650 or pld2 or pld1b or pld3.
- CTP + H+ + phosphatidate-LD-PI pool => PPi + CDP-diacylglycerol-LD-PI pool in the mitochondria. Phosphatidate Cytidylyltransferase (EC 2.7.7.41), encoded by cds2 or cds1.
- 1,2-diacylglycerol-LD-TAG pool + ATP <=> ADP + H+ + phosphatidate-LD-TAG pool in the nucleus. Diacylglycerol Phosphate Kinase (Homo Sapiens) (EC 2.7.1.107), encoded by dgki or dgkza or dgkzb.
- PE-LD pool + 3 SAM => 3 H+ + PC-LD pool + 3 SAH in the endoplasmic reticulum. Phosphatidylethanolamine N-Methyltransferase (EC 2.1.1.17), encoded by pemt. PMID 9989271.
- H2O + PC-LD pool => choline + H+ + phosphatidate-LD-PC pool in the endoplasmic reticulum. HMR_8525 (EC 3.1.4.4), encoded by LOC105015650 or pld2 or pld1b or pld3.
- H+ + PS-LD pool => CO2 + PE-LD pool in the mitochondria. Phosphatidylserine Decarboxylase (EC 4.1.1.65), encoded by pisd. PMID 15052331, 9370338.
- PE-LD pool + 3 SAM => 3 H+ + 3 SAH + PC-LD pool in the mitochondria. Phosphatidylethanolamine N-Methyltransferase (EC 2.1.1.17), encoded by pemt. PMID 9989271.
- H2O + PC-LD pool => choline + H+ + phosphatidate-LD-PC pool in the mitochondria. Choline Phosphatase (EC 3.1.4.4), encoded by pld1b. PMID 11481335, 8530346.
- SAM + Phosphatidyl-N-Methylethanolamine => 2 H+ + SAH + Phosphatidyl-N-Dimethylethanolamine in the mitochondria. Phosphatidylethanolamine N-Methyltransferase (EC 2.1.1.17), encoded by pemt. PMID 12431977.
- SAM + Phosphatidyl-N-Dimethylethanolamine => SAH + PC-LD pool in the mitochondria. Phosphatidylethanolamine N-Methyltransferase (EC 2.1.1.17), encoded by pemt. PMID 12431977.
- SAM + Phosphatidyl-N-Methylethanolamine => 2 H+ + SAH + Phosphatidyl-N-Dimethylethanolamine in the endoplasmic reticulum. Phosphatidylethanolamine N-Methyltransferase (EC 2.1.1.17), encoded by pemt. PMID 12431977.
- SAM + Phosphatidyl-N-Dimethylethanolamine => PC-LD pool + SAH in the endoplasmic reticulum. Phosphatidylethanolamine N-Methyltransferase (EC 2.1.1.17), encoded by pemt. PMID 12431977.
- H+ + NADPH + 1-Acylglycerone 3-Phosphate => NADP+ + Lysophosphatidic Acid in the cytosol. Alcohol Dehydrogenase (NADP+) (EC 1.1.1.2), encoded by akr1a1b. PMID 7669785.
- alkyl-glycerone-3-phosphate + H+ + NADPH => NADP+ + 1-Alkyl-Sn-Glycerol 3-Phosphate in the cytosol. Alcohol Dehydrogenase (NADP+) (EC 1.1.1.2), encoded by akr1a1b. PMID 3615425.
- H2O + PS-LD pool => H+ + serine + phosphatidate-LD-PS pool in the Golgi apparatus. Phospholipase D (EC 3.1.4.4), encoded by pld1b. PMID 11182251.
- H2O + PS-LD pool => H+ + serine + phosphatidate-LD-PS pool in the endoplasmic reticulum. Phospholipase D (EC 3.1.4.4), encoded by pld1b. PMID 11182251.
- Very Low Density Lipoprotein [cytosol] => Very Low Density Lipoprotein [extracellular]. Secretion of VLDL, no gene assigned.
- Chylomicron Lipoprotein [cytosol] => Chylomicron Lipoprotein [extracellular]. Secretion of Chylomicron, no gene assigned.

Genes: gk, LOC105007179, gk5, LOC105013905, chpt1, cept1b, LOC105026319, LOC105016698, gpd1l, ENSELUG00000000730, gpd2, adprm, agpat9l, gpam, gpat3, mboat1, agpat2, LOC105008767, abhd5a, lclat1, agpat4, mboat2b, mboat2a, ENSELUG00000019699, agpat3, ENSELUG00000029933, LOC105012416, cds2, cds1, LOC105021319, crls1, LOC105020129, lpin1a, LOC105014091, plpp1a, ENSELUG00000006387, LOC105019854, LOC105019335, LOC105014316, plppr2a, ENSELUG00000010820, lpin2, zgc:123305, plppr3b, plpp2b, LOC105017052, ENSELUG00000023801, plpp2a, plppr4a, cdipt, ENSELUG00000007979, pisd, ptdss2, ptdss1a, ptdss1b, LOC105015650, pld2, pld1b, pld3, pld6, ENSELUG00000002573, ENSELUG00000009070, ENSELUG00000009352, pla2g12b, LOC105026090, LOC105014959, pla2g4ab, pla2g10, pla2g6, LOC105028802, ENSELUG00000023262, pla2g12a, lpcat2, LOC105016610, lpcat3, lpcat1, lpcat4, lgals9l3, ENSELUG00000002974, LOC105014401, pnpla6, lypla1, aspg, LOC105021841, pnpla7a, pnpla8, pla2g15, ENSELUG00000011992, LOC105017527, si:ch211-10a23.2, lypla2, clcf1, ENSELUG00000034346, lcat, LOC105030834, gpcpd1, chka, ENSELUG00000022435, LOC105019628, pcyt1bb, pcyt1aa, chata, ache, etnk1, etnk2, ENSELUG00000000234, ENSELUG00000017197, LOC105013038, pcyt2, pemt, LOC105016181, akr1a1b, agps, pafah1b1b, pafah1b1a, pafah1b2, pafah1b3, pla2g7, tkfc, enpp6, alpi.2, alpl, dgki, dgkza, dgkzb, ENSELUG00000023010

Subsystem: Glycerophospholipid metabolism